# Nitrogen metabolism - Porifericola rhodea
KEGG pathway prho00910
Organism: Porifericola rhodea (Prokaryotes > Bacteria > Bacteroidota > Porifericola)
Genes are placed on KEGG's reference pathway by orthology. The organism may not use every step.
Class: Metabolism > Energy metabolism

Assimilatory nitrate reduction, nitrate => ammonia (module M00531, complete in this genome)
Step 1: Nitrate <=> Nitrite. Nitrite + Acceptor + H2O <=> Nitrate + Reduced acceptor (R00798, EC 1.7.99.-). Catalysed by assimilatory nitrate reductase catalytic subunit: PZB74_03400.
Step 2: Nitrite => Ammonia. Ammonia + 2 H2O + 6 Oxidized ferredoxin <=> Nitrite + 6 Reduced ferredoxin + 6 H+ (R00790, EC 1.7.7.1). Catalysed by ferredoxin-nitrite reductase: PZB74_15860. Alternatively: Ammonia + 3 NAD+ + 2 H2O <=> Nitrite + 3 NADH + 3 H+ (R00787, EC 1.7.1.15). Catalysed by nitrite reductase (NADH) large subunit: nirB (PZB74_03365); nitrite reductase (NADH) small subunit: nirD (PZB74_03370).

Further reactions
* Ammonia => L-Glutamine. ATP + L-Glutamate + Ammonia <=> ADP + Orthophosphate + L-Glutamine (R00253, EC 6.3.1.2). Catalysed by glutamine synthetase: PZB74_06865, PZB74_17555.
* L-Glutamate <=> Ammonia. L-Glutamate + NAD+ + H2O <=> 2-Oxoglutarate + Ammonia + NADH + H+ (R00243, EC 1.4.1.3). Catalysed by glutamate dehydrogenase (NAD(P)+): PZB74_05455, PZB74_13305.
* L-Glutamate <=> Ammonia. L-Glutamate + NADP+ + H2O <=> 2-Oxoglutarate + Ammonia + NADPH + H+ (R00248, EC 1.4.1.13, 1.4.1.3). Catalysed by glutamate dehydrogenase (NAD(P)+): PZB74_05455, PZB74_13305; glutamate synthase (NADPH) large chain: gltB (PZB74_05050); glutamate synthase (NADPH) small chain: PZB74_05045.
* L-Glutamine => L-Glutamate. 2 L-Glutamate + NADP+ <=> L-Glutamine + 2-Oxoglutarate + NADPH + H+ (R00114, EC 1.4.1.13). Catalysed by glutamate synthase (NADPH) large chain: gltB; glutamate synthase (NADPH) small chain: PZB74_05045.
* CO2 => HCO3-. HCO3- + H+ <=> CO2 + H2O (R10092, EC 4.2.1.1). Catalysed by carbonic anhydrase: PZB74_22105.
* Nitrile => Ammonia. Nitrile + 2 H2O <=> Carboxylate + Ammonia (R00540, EC 3.5.5.1). Catalysed by nitrilase: PZB74_04780.

Other genes on the map
* PZB74_03395: NarK family nitrate/nitrite MFS transporter [K02575]

Modules complete in this genome
* Assimilatory nitrate reduction, nitrate => ammonia (M00531)
